One subsystem of EMBL GEMs Colwellia marinimaniae MTCD1, a genome-scale metabolic model of Colwellia marinimaniae MTCD1: 4 reactions and 2 genes.
The model file names no subsystems; reactions are grouped by the subsystem or pathway that their identifiers have in BiGG, VMH, KEGG or MetaCyc, so a group may be only a fragment of its pathway.

reaction | equation | compartment | EC | gene rule | PMID
Nicotinate-mononucleotide adenylyltransferase | ATP + Deamino-NAD+ + L-Glutamine + H2O => AMP + L-Glutamate + H+ + NAD+ + Diphosphate | cytosol | 6.3.5.1 | WP_057181846.1 | -
Nicotinamide ribonucleotide phosphohydrolase | H2O + NMN => Phosphate + N Ribosylnicotinamide C11H15N2O5 | cytosol | 3.1.3.5 | WP_057181172.1 | -
Nicotinate D-ribonucleotide synthase (ATP) | ATP + Nicotinate D-ribonucleoside => ADP + H+ + Nicotinate D-ribonucleotide | cytosol | 2.7.1.173 | WP_057181172.1 | -
5'-nucleotidase | H2O + Nicotinate D-ribonucleotide => Phosphate + Nicotinate D-ribonucleoside | cytosol | 3.1.3.5 | - | -

Subsystem: NAD Metabolism